Lipid A biosynthesis in Hyphomicrobium MC1

Genome GCF_000253295.1 (Alphaproteobacteria); 9 of 9 orthologous groups present.

- LpxA, Acyl-[acyl carrier protein]--UDP-N-acetylglucosamine O-acyltransferase (COG1043; EC 2.3.1.129): HYPMC_RS13230 (WP_013948477.1, 268 aa)
- LpxC, UDP-3-O-acyl-N-acetylglucosamine deacetylase (COG0774; EC 3.5.1.108): HYPMC_RS01525 (WP_013945988.1, 313 aa)
- LpxD, UDP-3-O-[3-hydroxymyristoyl] glucosamine N-acyltransferase (COG1044; EC 2.3.1.191): HYPMC_RS13240 (WP_013948479.1, 353 aa)
- LpxB, Lipid A disaccharide synthetase (COG0763; EC 2.4.1.182): HYPMC_RS13220 (WP_029671170.1, 392 aa)
- LpxK, Tetraacyldisaccharide-1-P 4'-kinase (Lipid A 4'-kinase) (COG1663; EC 2.7.1.130): HYPMC_RS17685 (WP_013949430.1, 342 aa)
- KdsA, 3-deoxy-D-manno-octulosonic acid (KDO) 8-phosphate synthase (COG2877; EC 2.5.1.55): HYPMC_RS07385 (WP_041299857.1, 288 aa)
- KdsB, CMP-2-keto-3-deoxyoctulosonic acid synthetase (COG1212; EC 2.7.7.38): HYPMC_RS02880 (WP_013946275.1, 244 aa)
- KdtA, 3-deoxy-D-manno-octulosonic-acid transferase (COG1519; EC 2.4.99.12;EC 2.4.99.13): HYPMC_RS23420 (WP_013949429.1, 667 aa)
- LpxP, Palmitoleoyl-ACP: Kdo2-lipid-IV acyltransferase (COG1560; EC 2.3.1.242): HYPMC_RS09620 (WP_024275880.1, 329 aa)
